# Coenzyme metabolism > thiamine pyrophosphate biosynthesis > thiazole biosynthesis > biosynthetic protein (Thi4)

Organism: Chenopodium quinoa
Source: MapMan bin assignment (PLAZA 5.0)

Genes assigned to this bin (2):
- LOC110721030 (thiamine thiazole synthase, chloroplastic-like)
- AUR62015664

Identifier: 7.2.2.1
Parent bin: Coenzyme metabolism > thiamine pyrophosphate biosynthesis > thiazole biosynthesis
